# Protein modification > phosphorylation > AGC protein kinase superfamily > protein kinase (AGC-VIII)

Organism: Lolium perenne
Source: MapMan bin assignment (PLAZA 5.0)

Genes assigned to this bin (12):
- V3.Lp_chr1_0G11180
- V3.Lp_chr1_0G5858
- V3.Lp_chr2_0G13916
- V3.Lp_chr2_0G15292
- V3.Lp_chr5_0G10372
- V3.Lp_chr5_0G14938
- V3.Lp_chr5_0G15346
- V3.Lp_chr5_0G5792
- V3.Lp_chr5_0G9454
- V3.Lp_chr6_0G8424
- V3.Lp_chr7_0.1G3006
- V3.Lp_chr7_0.1G3610

Identifier: 18.4.6.5
Parent bin: Protein modification > phosphorylation > AGC protein kinase superfamily
